Glycerol degradation via glycerol kinase pathway in Pedobacter steynii

Class: Polyol metabolism. Proteins placed by automatic annotation (unreviewed entries).

Sub-pathway: sn-glycerol 3-phosphate from glycerol
Step 1 of 1: glycerol kinase (EC 2.7.1.30). Genes: glpK (BFS30_25040, A0A1D7QN92), glpK (SAMN05421820_116132, A0A1H0KRS5)
  glycerol + ATP = sn-glycerol 3-phosphate + ADP + H(+) [RHEA:21644]
